Reactions with no subsystem in unclassified Gordonibacter (metagenomic species pangenome msp_1051) (part 1 of 2)
Subsystem of Gut microbiome atlas model msp_1051, a genome-scale metabolic model of unclassified Gordonibacter (metagenomic species pangenome msp_1051). It holds 380 reactions.

- Phosphate + PPi -> H2O + Triphosphate in the cytosol. Triphosphate phosphohydrolase (EC 3.6.1.25, 3.6.1.1), no gene assigned.
- ADP + H+ + Triphosphate -> ATP + PPi in the cytosol. ATP:polyphosphate phosphotransferase (EC 2.7.4.1), no gene assigned.
- AMP + H+ + Triphosphate <-> ADP + PPi in the cytosol. adenylate kinase (Inorganic triphosphate) (EC 2.7.4.3), no gene assigned.
- H2O + Adenosine 3-5-bisphosphate -> Phosphate + AMP + H+ in the cytosol. Adenosine 3',5'-bisphosphate 3'(2')-phosphohydrolase (EC 3.1.3.7), no gene assigned.
- NH3 + S-Inosyl-L-homocysteine -> H2O + S-Adenosyl-homocysteine + H+ in the cytosol. S-Adenosyl-L-homocysteine aminohydrolase (EC 3.5.4.28), no gene assigned.
- 2 S-Adenosyl-L-methionine + 2 H+ + Uroporphyrin III <-> 2 S-Adenosyl-homocysteine + Sirohydrochlorin in the cytosol. S-Adenosyl-L-methionine:uroporphyrin-III C-methyltransferase (EC 2.1.1.107), no gene assigned.
- S-Adenosyl-L-methionine + Arsenite <-> S-Adenosyl-homocysteine + 2 H+ + Methylarsonate in the cytosol. S-adenosyl-L-methionine:arsenite As-methyltransferase (EC 2.1.1.137), no gene assigned.
- S-Adenosyl-L-methionine + Cobalt-precorrin 2 <-> S-Adenosyl-homocysteine + H+ + Cobalt-precorrin 3 in the cytosol. S-adenosyl-L-methionine:cobalt-factor-II C20-methyltransferase (EC 2.1.1.151), no gene assigned.
- 2 S-Adenosyl-L-methionine + UroporphyrinogenIII <-> 2 S-Adenosyl-homocysteine + 4 H+ + Sirohydrochlorin in the cytosol. uroporphyrinogen methyltransferase (EC 2.1.1.107), no gene assigned.
- Fe2+ + Sirohydrochlorin <-> 2 H+ + Siroheme in the cytosol. sirohydrochlorin ferrochelatase, no gene assigned.
- 54.613 H2O + 59.98 ATP + 0.001787 NAD + 4.5e-05 NADH + 0.000335 NADPH + 0.000112 NADP + 0.000168 CoA + 0.01128 NH3 + 0.000223 FAD + 0.000223 Pyridoxal phosphate + 0.000223 S-Adenosyl-L-methionine + 0.000279 Acetyl-CoA + 0.2557 L-Glutamate + 0.000223 Heme + 0.003008 Mn2+ + 0.5953 Glycine + 0.003008 Zn2+ + 0.4991 L-Alanine + 0.2091 GTP + 0.3334 L-Lysine + 0.2342 L-Aspartate + 0.000223 GSH + 0.00376 Sulfate + 0.2874 L-Arginine + 0.1298 CTP + 0.2557 L-Glutamine + 0.2097 L-Serine + 0.000223 TPP + 0.003008 Cu2+ + 0.1493 L-Methionine + 0.1401 UTP + 0.004512 Ca2+ + 0.05523 L-Tryptophan + 0.18 L-Phenylalanine + 0.134 L-Tyrosine + 3.1e-05 Malonyl-CoA + 9.8e-05 Succinyl-CoA + 0.08899 L-Cysteine + 0.000223 Tetrahydrofolate + 0.004512 Cl- + 0.4378 L-Leucine + 0.02481 dATP + 0.03327 Putrescine + 0.0921 L-Histidine + 0.000223 5-10-Methylenetetrahydrofolate + 0.2148 L-Proline + 0.2342 L-Asparagine + 0.003008 Co2+ + 0.4119 L-Valine + 0.2465 L-Threonine + 0.000223 10-Formyltetrahydrofolate + 0.000223 Chorismate + 0.000223 Riboflavin + 0.02561 dGTP + 0.007519 Mg + 0.006744 Spermidine + 0.2823 L-Isoleucine + 0.000223 5-Methyltetrahydrofolate + 0.02561 dCTP + 0.02481 TTP + 0.000223 Siroheme + 5.5e-05 Bactoprenyl diphosphate + 0.006767 Fe2+ + 0.006767 fe3 + 0.001345 two linked disacharide tripeptide murein units (uncrosslinked, middle of chain) + 0.000605 two disacharide linked murein units, tripeptide crosslinked tetrapeptide (A2pm->D-ala) (middle of chain) + 0.005381 two linked disacharide tetrapeptide murein units (uncrosslinked, middle of chain) + 0.005448 two disacharide linked murein units, tetrapeptide corsslinked tetrapeptide (A2pm->D-ala) (middle of chain) + 0.000673 three disacharide linked murein units (tetrapeptide crosslinked tetrapeptide (A2pm->D-ala) & tetrapeptide corsslinked tetrapeptide (A2pm->D-ala)) (middle of chain) -> 59.81 ADP + 58.8062 Phosphate + 0.7498 PPi + 59.81 H+ + Biomass in the cytosol. Biomass_Bacteria, no gene assigned.
- H2O + Acetamide -> NH3 + Acetate in the cytosol. Acetamide amidohydrolase (EC 3.5.1.4), no gene assigned.
- Acetate + Acyl-CoA <-> Acetyl-CoA + Alkanate in the cytosol. Acyl-CoA:acetate CoA-transferase (EC 2.8.3.8), no gene assigned.
- Acetyl-CoA + Maltose -> CoA + Acetyl-maltose in the cytosol. Acetyl-CoA:maltose O-acetyltransferase (EC 2.3.1.79), no gene assigned.
- Acetyl-CoA + N-Hydroxyarylamine -> CoA + N-Acetoxyarylamine in the cytosol. Acetyl-CoA:N-hydroxyarylamine O-acetyltransferase (EC 2.3.1.118), no gene assigned.
- Acetyl-CoA + beta-D-Galactoside -> CoA + 6-Acetyl-beta-D-galactoside in the cytosol. Acyl-CoA:beta-D-galactoside 6-acetyltransferase (EC 2.3.1.18), no gene assigned.
- Acetyl-CoA + Carboxybiotin-carboxyl-carrier protein -> Malonyl-CoA + Holo-[carboxylase] in the cytosol. Acetyl-CoA:carbon-dioxide ligase (ADP-forming) (EC 6.4.1.2), no gene assigned.
- ATP + H2CO3 + Holo-[carboxylase] <-> ADP + Phosphate + H+ + Carboxybiotin-carboxyl-carrier protein in the cytosol. biotin-carboxyl-carrier-protein:carbon-dioxide ligase (ADP-forming) (EC 6.3.4.14), no gene assigned.
- Acetyl-CoA + Anthranilate -> CoA + N-Acetylanthranilate in the cytosol. acetyl-CoA:anthranilate acetyltransferase (EC 2.3.1.118), no gene assigned.
- Acetyl-CoA + D-Glucose -> CoA + 6-Acetyl-D-glucose in the cytosol. D-glucose O-acetyltransferase (EC 2.3.1.79), no gene assigned.
- Acetyl-CoA + Hexanoate <-> Acetate + Hexanoyl-CoA in the cytosol. Acetyl-CoA:hexanoate-CoA transferase (EC 2.8.3.8), no gene assigned.
- Acetyl-CoA + N-Hydroxyarylamine -> CoA + N-(Acetyloxy)benzenamine in the cytosol. Acetyl-CoA:N-hydroxyarylamine O-acetyltransferase (EC 2.3.1.118), no gene assigned.
- Acetyl-CoA + Histone-L-lysine -> CoA + Acetylhistone in the cytosol. Acetyl-CoA:histone acetyltransferase (EC 2.3.1.48), no gene assigned.
- H2O + 4-Coumaroyl-CoA <-> Acetyl-CoA + p-Hydroxybenzaldehyde in the cytosol. Enoyl-CoA hydratase/aldolase, no gene assigned.
- H2O + NAD + CoA + 4-Coumaroyl-CoA <-> NADH + Acetyl-CoA + H+ + 4-hydroxybenoyl-CoA in the cytosol. 4-hydroxybenzoyl-CoA formation, no gene assigned.
- Acetyl-CoA + Phosphinothricin <-> CoA + N-Acetylphinothricin in the cytosol. acetyl-CoA:phosphinothricin N-acetyltransferase (EC 2.3.1.183), no gene assigned.
- H2O + 4-hydroxybenoyl-CoA <-> CoA + H+ + 4-Hydroxybenzoate in the cytosol. 4-hydroxybenzoate formation, no gene assigned.
- NAD + 4-Hydroxy-benzylalcohol <-> NADH + H+ + p-Hydroxybenzaldehyde in the cytosol. 4-hydroxy-benzyl-alcohol dehydrogenase, no gene assigned.
- ATP + D-Fructose -> ADP + D-fructose-6-phosphate in the cytosol. ATP:D-fructose 6-phosphotransferase (EC 2.7.1.1, 2.7.1.4), no gene assigned.
- PPi + D-fructose-6-phosphate -> Phosphate + H+ + D-fructose-1,6-bisphosphate in the cytosol. Pyrophosphate:D-fructose-6-phosphate 1-phosphotransferase (EC 2.7.1.90), no gene assigned.
- CTP + D-fructose-6-phosphate -> CDP + D-fructose-1,6-bisphosphate in the cytosol. CTP:D-fructose-6-phosphate 1-phosphotransferase (EC 2.7.1.11), no gene assigned.
- Phosphoenolpyruvate + CDP -> Pyruvate + CTP in the cytosol. CTP:pyruvate O2-phosphotransferase (EC 2.7.1.40), no gene assigned.
- TPP + ALCTT <-> Pyruvate + 2-Hydroxyethyl-ThPP in the cytosol. 2-Acetolactate pyruvate-lyase (carboxylating) (EC 2.2.1.6), no gene assigned.
- CoA + Pyruvate + Oxidizedferredoxin -> CO2 + Acetyl-CoA + H+ + Reducedferredoxin in the cytosol. rxn05938 (EC 1.2.7.1), no gene assigned.
- 2 L-Glutamate + Oxidizedferredoxin <-> 2-Oxoglutarate + L-Glutamine + 2 H+ + Reducedferredoxin in the cytosol. L-Glutamate:ferredoxin oxidoreductase (transaminating) (EC 1.4.7.1), no gene assigned.
- 2-Oxoglutarate + 4-Hydroxy-L-glutamate <-> L-Glutamate + 4-Hydroxy-2-oxoglutarate in the cytosol. 4-Hydroxy-L-glutamate:2-oxoglutarate aminotransferase (EC 2.6.1.23, 2.6.1.1), no gene assigned.
- ATP + L-Glutamate + 10-Formyltetrahydrofolate -> ADP + Phosphate + H+ + 10-Formyl-THF-L-glutamate in the cytosol. 10-Formyltetrahydrofolate:L-glutamate ligase (ADP-forming) (EC 6.3.2.12, 6.3.2.17), no gene assigned.
- ATP + L-Glutamate + 10-Formyl-THF-L-glutamate -> ADP + Phosphate + H+ + 10-Formyl-THF-polyglutamate in the cytosol. 10-Formyltetrahydrofolyl L-glutamate:L-glutamate gamma-ligase (EC 6.3.2.17), no gene assigned.
- 2-Oxoglutarate + L-Glutamine + coenzyme ferredoxin 420-2 (reduced) <-> 2 L-Glutamate + coenzyme ferredoxin 420-2 (oxidized) in the cytosol. glutamate synthase (F420), no gene assigned.
- NADPH + H+ + Isopentenyldiphosphate + coenzyme ferredoxin 420-2 (oxidized) <-> NADP + DMAPP + coenzyme ferredoxin 420-2 (reduced) in the cytosol. isopentenyl diphosphate isomerase (type3), no gene assigned.
- CO2 + H+ + Succinyl-CoA + Reducedferredoxin <-> CoA + 2-Oxoglutarate + Oxidizedferredoxin in the cytosol. 2-oxoglutarate synthase (rev) (EC 1.2.7.3), no gene assigned.
- NADH + 2-Oxoglutarate + H+ -> NAD + 2-Hydroxyglutarate in the cytosol. rxn11732 (EC 1.1.1.95), no gene assigned.
- 2 Oxidizedferredoxin + H2 -> 2 H+ + 2 Reducedferredoxin in the cytosol. Reduced ferredoxin:H+ oxidoreductase (EC 1.12.7.2), no gene assigned.
- NADP + H+ + Reducedferredoxin <-> NADPH + Oxidizedferredoxin in the cytosol. Ferredoxin:NADP+ oxidoreductase (EC 1.18.1.2), no gene assigned.
- CoA + 2-Oxobutyrate + Oxidizedferredoxin <-> CO2 + H+ + Propionyl-CoA + Reducedferredoxin in the cytosol. 2-oxobutanoate:ferredoxin 2-oxidoreductase (CoA-propionylating) (EC 1.2.7.1, 1.2.7.2), no gene assigned.
- CO2 + H+ + S-2-(Indol-3-yl)acetyl-CoA + Reducedferredoxin -> CoA + Indolepyruvate + Oxidizedferredoxin in the cytosol. 3-(indol-3-yl)pyruvate:ferredoxin oxidoreductase (EC 1.2.7.8), no gene assigned.
- NADH + Oxidizedferredoxin -> NAD + H+ + Reducedferredoxin in the cytosol. Ferredoxin:NAD oxidoreductase (EC 1.18.1.3), no gene assigned.
- CoA + Pyruvate + FMN + H+ -> CO2 + Acetyl-CoA + FMNH2 in the cytosol. PDH2 (EC 1.2.7.1), no gene assigned.
- FMN + 2 H+ + 2 Cob(II)yrinate diamide <-> FMNH2 + 2 Cob(I)yrinate diamide in the cytosol. cob(II)yrinic acid-a,c-diamide:FMN oxidoreductase (EC 1.16.8.1), no gene assigned.
- 5-10-Methylenetetrahydrofolate + dUMP + FMNH2 <-> FMN + Tetrahydrofolate + dTMP in the cytosol. TMDSf (EC 2.1.1.45), no gene assigned.
- H2O + Pyruvate + Glyceraldehyde3-phosphate -> Phosphate + CO2 + 1-Deoxy-D-xylulose in the cytosol. Hypothetical enzyme, no gene assigned.
- L-Tyrosine + L-Cysteine + 1-Deoxy-D-xylulose -> H2O + CO2 + NH3 + Pyruvate + 2 H+ + 4-Methyl-5--2-hydroxyethyl-thiazole + 4-Hydroxy-benzylalcohol in the cytosol. thiazole synthesis from xylulose, no gene assigned.
- Pyruvate + dCTP <-> Phosphoenolpyruvate + dCDP in the cytosol. rxn90004 (EC 2.7.1.40), no gene assigned.
- UDP + Phosphoenolpyruvate -> Pyruvate + UTP in the cytosol. UTP:pyruvate O2-phosphotransferase (EC 2.7.1.40), no gene assigned.
- Pyruvate + TTP <-> Phosphoenolpyruvate + dTDP in the cytosol. rxn90005 (EC 2.7.1.40), no gene assigned.
- Phosphoenolpyruvate + IDP -> Pyruvate + ITP in the cytosol. ITP:pyruvate O2-phosphotransferase (EC 2.7.1.40), no gene assigned.
- ITP + D-fructose-6-phosphate -> IDP + D-fructose-1,6-bisphosphate in the cytosol. ITP:D-fructose-6-phosphate 1-phosphotransferase (EC 2.7.1.11), no gene assigned.
- AMP + ITP <-> ADP + IDP in the cytosol. adentylate kinase (ITP) (EC 2.7.4.3), no gene assigned.
- ITP + Sedoheptulose7-phosphate -> IDP + Sedoheptulose 1,7-bisphosphate in the cytosol. ITP:Sedoheptulose 7-phosphate 1-phosphotransferase (EC 2.7.1.11), no gene assigned.
- UTP + D-fructose-6-phosphate -> UDP + D-fructose-1,6-bisphosphate in the cytosol. UTP:D-fructose-6-phosphate 1-phosphotransferase (EC 2.7.1.11), no gene assigned.
- UTP + Sedoheptulose7-phosphate -> UDP + Sedoheptulose 1,7-bisphosphate in the cytosol. UTP:Sedoheptulose 7-phosphate 1-phosphotransferase (EC 2.7.1.11), no gene assigned.
- UTP + N-Acetyl-D-glucosamine1-phosphate <-> PPi + UDP-N-acetyl-D-galactosamine in the cytosol. UDP-N-acetylglucosamine diphosphorylase (EC 2.7.7.23), no gene assigned.
- H2O + UDP-N-acetyl-D-galactosamine -> UMP + N-Acetyl-D-galactosamine 1-phosphate in the cytosol. UDP-N-acetyl-D-galactosamine pyrophosphohydrolase (periplasm) (EC 3.6.1.45), no gene assigned.
- Undecaprenylphosphate + UDP-N-acetylmuramoyl-L-alanyl-D-glutamyl-L-lysyl-D-alanyl-D-alanine <-> UMP + N-acetylmuramoyl-L-alanyl-D-glutamyl-L-lysyl-D-alanyl-D-alanine-diphosphoundecaprenol in the cytosol. UDPMurAc(oyl-L-Ala-D-gamma-Glu-L-Lys-D-Ala-D-Ala):undecaprenyl- (EC 2.7.8.13), no gene assigned.
- UDP-N-acetylglucosamine + N-acetylmuramoyl-L-alanyl-D-glutamyl-L-lysyl-D-alanyl-D-alanine-diphosphoundecaprenol <-> UDP + Undecaprenyl-diphospho-N-acetylmuramoyl-(N-acetylglucosamine)-L-alanyl-D-glutamyl-L-lysyl-D-alanyl-D-alanine in the cytosol. UDP-N-acetylglucosamine-N-acetylmuramyl-(pentapeptide)pyrophosphoryl-undecaprenol N-acetylglucosamine transferase (EC 2.4.1.227), no gene assigned.
- ATP + NH3 + Undecaprenyl-diphospho-N-acetylmuramoyl-(N-acetylglucosamine)-L-alanyl-D-glutamyl-L-lysyl-D-alanyl-D-alanine -> ADP + Phosphate + H+ + Undecaprenyl-diphospho-N-acetylmuramoyl-(N-acetylglucosamine)-L-alanyl-D-glutaminyl-L-lysyl-D-alanyl-D-alanine in the cytosol. Undecaprenyl-diphospho-N-acetylmuramoyl-(N-acetylglucosamine)- (EC 6.3.1.2), no gene assigned.
- H2O + N-Acetyl-D-galactosamine 1-phosphate -> Phosphate + H+ + N-Acetyl-D-chondrosamine in the cytosol. N-acetyl-D-galactosamine 1-phosphatase (periplasm) (EC 3.1.3.10), no gene assigned.
- UTP + Mevalonic acid -> UDP + 5-phosphomevalonate in the cytosol. mevalonate kinase (utp) (EC 2.7.1.36), no gene assigned.
- 2-Oxobutyrate + 2-Hydroxyethyl-ThPP -> TPP + 2-Aceto-2-hydroxybutanoate in the cytosol. (S)-2-Aceto-2-hydroxybutanoate pyruvate-lyase (carboxylating) (EC 2.2.1.6), no gene assigned.
- TPP + D-Xylulose5-phosphate <-> Glyceraldehyde3-phosphate + 2-(1,2-Dihydroxyethyl)-TPP in the cytosol. D-xylulose-5-phosphate:thiamin diphosphate (EC 2.2.1.1, 2.2.1.3), no gene assigned.
- TPP + Sedoheptulose7-phosphate <-> ribose-5-phosphate + 2-(1,2-Dihydroxyethyl)-TPP in the cytosol. D-Sedoheptulose-7-phosphate:thiamin diphosphate (EC 2.2.1.1), no gene assigned.
- CTP + Sedoheptulose7-phosphate -> CDP + Sedoheptulose 1,7-bisphosphate in the cytosol. CTP:Sedoheptulose 7-phosphate 1-phosphotransferase (EC 2.7.1.11), no gene assigned.
- CTP + 1,2-didodecanoyl-sn-glycerol 3-phosphate <-> PPi + CDP-1,2-didodecanoylglycerol in the cytosol. CDP-diacylglycerol synthetase (n-C12:0) (EC 2.7.7.41), no gene assigned.
- Glycerol-3-phosphate + CDP-1,2-didodecanoylglycerol <-> CMP + Phosphatidylglycerophosphate didodecanoyl in the cytosol. Phosphatidylglycerol synthase (n-C12:0) (EC 2.7.8.5), no gene assigned.
- CTP + 1,2-ditetradecanoyl-sn-glycerol 3-phosphate <-> PPi + CDP-1,2-ditetradecanoylglycerol in the cytosol. CDP-diacylglycerol synthetase (n-C14:0) (EC 2.7.7.41), no gene assigned.
- Glycerol-3-phosphate + CDP-1,2-ditetradecanoylglycerol <-> CMP + Phosphatidylglycerophosphate ditetradecanoyl in the cytosol. Phosphatidylglycerol synthase (n-C14:0) (EC 2.7.8.5), no gene assigned.
- CTP + 1,2-ditetradec-7-enoyl-sn-glycerol 3-phosphate <-> PPi + CDP-1,2-ditetradec-7-enoylglycerol in the cytosol. CDP-diacylglycerol synthetase (n-C14:1) (EC 2.7.7.41), no gene assigned.
- Glycerol-3-phosphate + CDP-1,2-ditetradec-7-enoylglycerol <-> CMP + Phosphatidylglycerophosphate ditetradec-7-enoyl in the cytosol. Phosphatidylglycerol synthase (n-C14:1) (EC 2.7.8.5), no gene assigned.
- CTP + 1,2-dihexadecanoyl-sn-glycerol 3-phosphate <-> PPi + CDP-1,2-dihexadecanoylglycerol in the cytosol. CDP-diacylglycerol synthetase (n-C16:0) (EC 2.7.7.41), no gene assigned.
- Glycerol-3-phosphate + CDP-1,2-dihexadecanoylglycerol -> CMP + Phosphatidylglycerophosphate dihexadecanoyl in the cytosol. Phosphatidylglycerol synthase (n-C16:0) (EC 2.7.8.5), no gene assigned.
- CTP + 1,2-dihexadec-9-enoyl-sn-glycerol 3-phosphate <-> PPi + CDP-1,2-dihexadec-9-enoylglycerol in the cytosol. CDP-diacylglycerol synthetase (n-C16:1) (EC 2.7.7.41), no gene assigned.
- Glycerol-3-phosphate + CDP-1,2-dihexadec-9-enoylglycerol <-> CMP + Phosphatidylglycerophosphate dihexadec-9-enoyl in the cytosol. Phosphatidylglycerol synthase (n-C16:1) (EC 2.7.8.5), no gene assigned.
- CTP + 1,2-dioctadecanoyl-sn-glycerol 3-phosphate <-> PPi + CDP-1,2-dioctadecanoylglycerol in the cytosol. CDP-diacylglycerol synthetase (n-C18:0) (EC 2.7.7.41), no gene assigned.
- Glycerol-3-phosphate + CDP-1,2-dioctadecanoylglycerol <-> CMP + Phosphatidylglycerophosphate dioctadecanoyl in the cytosol. Phosphatidylglycerol synthase (n-C18:0) (EC 2.7.8.5), no gene assigned.
- CTP + 1,2-dioctadec-11-enoyl-sn-glycerol 3-phosphate <-> PPi + CDP-1,2-dioctadec-11-enoylglycerol in the cytosol. CDP-diacylglycerol synthetase (n-C18:1) (EC 2.7.7.41), no gene assigned.
- Glycerol-3-phosphate + CDP-1,2-dioctadec-11-enoylglycerol <-> CMP + Phosphatidylglycerophosphate dioctadec-11-enoyl in the cytosol. Phosphatidylglycerol synthase (n-C18:1) (EC 2.7.8.5), no gene assigned.
- CTP + flavodoxin (reduced) <-> H2O + dCTP + flavodoxin (oxidized) in the cytosol. ribonucleoside-triphosphate reductase (CTP) (flavodoxin), no gene assigned.
- NADPH + H+ + flavodoxin (oxidized) <-> NADP + flavodoxin (reduced) in the cytosol. flavodoxin reductase (NADPH) (EC 1.18.1.2), no gene assigned.
- ATP + flavodoxin (reduced) <-> H2O + dATP + flavodoxin (oxidized) in the cytosol. ribonucleoside-triphosphate reductase (ATP) (flavodoxin), no gene assigned.
- H+ + dATP + 3-Phosphoglycerate <-> dADP + 1,3-Bisphospho-D-glycerate in the cytosol. rxn90003 (EC 2.7.2.3), no gene assigned.
- H+ + 3-Phosphoglycerate + dGTP <-> 1,3-Bisphospho-D-glycerate + dGDP in the cytosol. rxn90002 (EC 2.7.2.3), no gene assigned.
- CTP + L-Cysteine + 4-phosphopantothenate -> Phosphate + H+ + CDP + (R)-4'-Phosphopantothenoyl-L-cysteine in the cytosol. phosphopantothenate-cysteine ligase (EC 6.3.2.5), no gene assigned.
- CTP + 1,2-diisoheptadecanoyl-sn-glycerol 3-phosphate <-> PPi + CDP-1,2-diisoheptadecanoylglycerol in the cytosol. isoheptadecanoyl-phosphatidate cytidylyltransferase (EC 2.7.7.41), no gene assigned.
- Glycerol-3-phosphate + CDP-1,2-diisoheptadecanoylglycerol -> CMP + Diisoheptadecanoylphosphatidylglycerophosphate in the cytosol. isoheptadecanoyl-CDPdiacylglycerol:sn-glycerol-3-phosphate 3-phosphatidyltransferase (EC 2.7.8.5), no gene assigned.
- CTP + 1,2-dianteisoheptadecanoyl-sn-glycerol 3-phosphate <-> PPi + CDP-1,2-dianteisoheptadecanoylglycerol in the cytosol. anteisoheptadecanoyl-phosphatidate cytidylyltransferase (EC 2.7.7.41), no gene assigned.
- Glycerol-3-phosphate + CDP-1,2-dianteisoheptadecanoylglycerol -> CMP + Dianteisoheptadecanoylphosphatidylglycerophosphate in the cytosol. anteisoheptadecanoyl-CDPdiacylglycerol:sn-glycerol-3-phosphate 3-phosphatidyltransferase (EC 2.7.8.5), no gene assigned.
- CTP + 1,2-diisotetradecanoyl-sn-glycerol 3-phosphate <-> PPi + CDP-1,2-diisotetradecanoylglycerol in the cytosol. isotetradecanoyl-phosphatidate cytidylyltransferase (EC 2.7.7.41), no gene assigned.
- Glycerol-3-phosphate + CDP-1,2-diisotetradecanoylglycerol -> CMP + Diisotetradecanoylphosphatidylglycerophosphate in the cytosol. isotetradecanoyl-CDPdiacylglycerol:sn-glycerol-3-phosphate 3-phosphatidyltransferase (EC 2.7.8.5), no gene assigned.
- CTP + 1,2-diisopentadecanoyl-sn-glycerol 3-phosphate <-> PPi + CDP-1,2-diisopentadecanoylglycerol in the cytosol. isopentadecanoyl-phosphatidate cytidylyltransferase (EC 2.7.7.41), no gene assigned.
- Glycerol-3-phosphate + CDP-1,2-diisopentadecanoylglycerol -> CMP + Diisopentadecanoylphosphatidylglycerophosphate in the cytosol. isopentadecanoyl-CDPdiacylglycerol:sn-glycerol-3-phosphate 3-phosphatidyltransferase (EC 2.7.8.5), no gene assigned.
- CTP + 1,2-dianteisopentadecanoyl-sn-glycerol 3-phosphate <-> PPi + CDP-1,2-dianteisopentadecanoylglycerol in the cytosol. anteisopentadecanoyl-phosphatidate cytidylyltransferase (EC 2.7.7.41), no gene assigned.
- Glycerol-3-phosphate + CDP-1,2-dianteisopentadecanoylglycerol -> CMP + Dianteisopentadecanoylphosphatidylglycerophosphate in the cytosol. anteisopentadecanoyl-CDPdiacylglycerol:sn-glycerol-3-phosphate 3-phosphatidyltransferase (EC 2.7.8.5), no gene assigned.
- CTP + 1,2-diisohexadecanoyl-sn-glycerol 3-phosphate <-> PPi + CDP-1,2-diisohexadecanoylglycerol in the cytosol. isohexadecanoyl-phosphatidate cytidylyltransferase (EC 2.7.7.41), no gene assigned.
- Glycerol-3-phosphate + CDP-1,2-diisohexadecanoylglycerol -> CMP + Diisohexadecanoylphosphatidylglycerophosphate in the cytosol. isohexadecanoyl-CDPdiacylglycerol:sn-glycerol-3-phosphate 3-phosphatidyltransferase (EC 2.7.8.5), no gene assigned.
- D-glucose-6-phosphate <-> D-fructose-6-phosphate in the cytosol. D-Glucose-6-phosphate ketol-isomerase (EC 5.3.1.9), no gene assigned.
- D-mannose-6-phosphate <-> D-fructose-6-phosphate in the cytosol. D-Mannose-6-phosphate ketol-isomerase (EC 5.3.1.8), no gene assigned.
- Glycine + Succinyl-CoA <-> CoA + 2-Amino-3-oxoadipate in the cytosol. Succinyl-CoA:glycine C-succinyl-transferase(decarboxylating) (EC 2.3.1.37), no gene assigned.
- H+ + 2-Amino-3-oxoadipate -> CO2 + 5-Aminolevulinate in the cytosol. Succinyl-CoA:glycine C-succinyl-transferase(decarboxylating) (EC 2.3.1.37), no gene assigned.
- 5-10-Methylenetetrahydrofolate + FADH2 <-> FAD + 5-Methyltetrahydrofolate in the cytosol. 5-Methyltetrahyfrofolate:(acceptor) oxidoreductase (EC 1.5.1.20, 1.7.99.5), no gene assigned.
- H2O + S-Ribosylhomocysteine -> D-Ribose + Homocysteine in the cytosol. S-(5-deoxy-D-ribos-5-yl)-L-homocysteine homocysteine-lyase (EC 4.4.1.21), no gene assigned.
- Citrate <-> Isocitrate in the cytosol. citrate hydro-lyase (EC 4.2.1.3), no gene assigned.
- Putrescine + Carbamoylphosphate -> Phosphate + 2 H+ + N-Carbamoylputrescine in the cytosol. Carbamoyl-phosphate:putrescine carbamoyltransferase (EC 2.1.3.6), no gene assigned.
- H2O + Lactose-6-phosphate -> Phosphate + H+ + LACT in the cytosol. Lactose 6-phosphate galactohydrolase (EC 3.2.1.23), no gene assigned.
- H2O + LACT -> D-Glucose + Galactose in the cytosol. Lactose galactohydrolase (EC 3.2.1.108, 3.2.1.23), no gene assigned.
- H2O + N-Acetyl-O-acetylneuraminate -> Acetate + H+ + Neu5Ac in the cytosol. N-Acyl-O-acetylneuraminate O-acetylesterase (EC 3.1.1.53), no gene assigned.
- NADH + H+ + 3-Oxo-2-methylpropanoate -> NAD + 3-Hydroxyisobutyrate in the cytosol. 3-Hydroxy-2-methylpropanoate:NAD+ oxidoreductase (EC 1.1.1.31, 1.1.1.35), no gene assigned.
- H2O + Pyrimidine 5'-nucleotide -> 3 H+ + ribose-5-phosphate + Pyrimidine in the cytosol. Pyrimidine-5'-nucleotide phosphoribo(deoxyribo)hydrolase (EC 3.2.2.10), no gene assigned.
- Phosphate + H+ + Nebularine <-> Purine + Ribose 1-phosphate in the cytosol. Purine nucleoside:orthophosphate ribosyltransferase (EC 2.4.2.1), no gene assigned.
- H2O + 3-Lysolecithin -> Carboxylic acid + H+ + Glycerophosphocholine in the cytosol. 2-Acyl-sn-glycero-3-phosphocholine acylhydrolase (EC 3.1.1.5), no gene assigned.
- H2O + D-O-Phosphoserine -> Phosphate + H+ + D-Serine in the cytosol. D-O-Phosphoserine phosphohydrolase (EC 3.1.3.3), no gene assigned.
- H2O + NAD + 2-Propyn-1-al -> NADH + 2 H+ + Propynoate in the cytosol. 2-Propyn-1-al:NAD+ oxidoreductase (EC 1.2.1.3), no gene assigned.
- dTDPglucose <-> dTDP-galactose in the cytosol. dTDPglucose 4-epimerase (EC 5.1.3.2), no gene assigned.
- H2O + 3'-Ribonucleotide -> Phosphate + H+ + Ribonucleoside in the cytosol. 3'-Ribonucleotide phosphohydrolase (EC 3.1.3.6), no gene assigned.
- (2R,3S)-2,3-Dimethylmalate <-> H2O + Dimethylmaleic acid in the cytosol. (2R,3S)-2,3-dimethylmalate hydro-lyase (dimethylmaleate-forming) (EC 4.2.1.85), no gene assigned.
- H2O + 2',3'-Cyclic nucleotide -> Nucleoside 3'-phosphate in the cytosol. Nucleoside-2',3'-cyclic-phosphate 3'-nucleotidohydrolase (EC 3.1.4.16), no gene assigned.
- 4 NADPH + 2 H+ + Selenite -> 3 H2O + 4 NADP + Selenide in the cytosol. Hydrogen selenide:NADP+ oxidoreductase (EC 1.8.1.2), no gene assigned.
- H2O + Galactosylglycerol -> Glycerol + Galactose in the cytosol. Galactosylglycerol galactohydrolase (EC 3.2.1.23), no gene assigned.
- H2O + Digalactosylceramide -> Galactose + Cerebroside in the cytosol. Digalactosylceramide galactohydrolase (EC 3.2.1.22), no gene assigned.
- H2O + N-Acetylmuramoyl-Ala <-> L-Alanine + N-Acetyl-D-muramoate in the cytosol. N-Acetylmuramoyl-Ala amidohydrolase (EC 3.5.1.28), no gene assigned.
- H2O + N-Acetylmuramoyl-Ala <-> L-Alanine + N-Acetylmuramate in the cytosol. N-Acetylmuramoyl-Ala amidohydrolase (EC 3.5.1.28), no gene assigned.
- Succinylbenzoyl-CoA -> CoA + 1-4-Dihydroxy-2-naphthoate in the cytosol. O-Succinylbenzoyl-CoA 1,4-dihydroxy-2-naphthoate-lyase (EC 4.1.3.36), no gene assigned.
- H2O + Globoside -> N-Acetyl-D-chondrosamine + Trihexosylceramide in the cytosol. Trihexosylceramide N-acetylhexosaminohydrolase (EC 3.2.1.52), no gene assigned.
- 3-Phospho-D-erythronate <-> H2O + Phosphoenol-4-deoxy-3-tetrulosonate in the cytosol. 3-Phospho-D-erythronate hydro-lyase (EC 4.2.1.11), no gene assigned.
- NADP + Phosphate + L-Glutamate1-semialdehyde <-> NADPH + L-Glutamyl 1-phosphate in the cytosol. (S)-4-Amino-5-oxopentanoate:NADP+ 5-oxidoreductase (EC 1.2.1.41), no gene assigned.
- H2O + 1-Alkenylglycerophosphocholine -> H+ + Glycerophosphocholine + Alkenate in the cytosol. 1-(1-Alkenyl)-sn-glycero-3-phosphocholine acylhydrolase (EC 3.1.1.5), no gene assigned.
- H2O + ATP + Selenomethionine <-> Phosphate + PPi + Se-Adenosylselenomethionine in the cytosol. ATP:L-methione S-adenosyltransferase (EC 2.5.1.6), no gene assigned.
- NADPH + H+ + GDP-4-oxo-L-rhamnose -> NADP + GDP-L-rhamnose in the cytosol. dTDP-6-deoxy-L-mannose:NADP+ 4-oxidoreductase (EC 1.1.1.133), no gene assigned.
- NAD + 5beta-Cholestane-3alpha,7alpha,26-triol <-> NADH + H+ + 3alpha,7alpha-Dihydroxy-5beta-cholestan-26-al in the cytosol. rxn03282 (EC 1.1.1.1), no gene assigned.
- H2O + NAD + 3alpha,7alpha-Dihydroxy-5beta-cholestan-26-al -> NADH + 2 H+ + 3alpha,7alpha-Dihydroxy-5beta-cholestanate in the cytosol. 3alpha,7alpha-Dihydroxy-5beta-cholestan-26-al:NAD+ oxidoreductase (EC 1.2.1.3), no gene assigned.
- H2O + Se-Adenosylselenohomocysteine <-> Adenosine + Selenohomocysteine in the cytosol. Se-Adenosylselenohomocysteine hydrolase (EC 3.3.1.1), no gene assigned.
- ATP + NH3 + Undecaprenyl-diphospho-N-acetylmuramoyl--N-acetylglucosamine-L-ala-D-glu-meso-2-6-diaminopimeloyl-D-ala-D-ala -> ADP + Phosphate + H+ + Undecaprenyl-diphospho-N-acetylmuramoyl-(N-acetylglucosamine)-L-alanyl-D-glutaminyl-meso-2,6-diaminopimeloyl-D-alanyl-D-alanine in the cytosol. Undecaprenyl-diphospho-N-acetylmuramoyl-(N-acetylglucosamine)- (EC 6.3.1.2), no gene assigned.
- H2O + GA1 -> Galactose + GA2 in the cytosol. Gal-beta1->3GalNAc-beta1->4Gal-beta1->4Glc-beta1->1'Cer (EC 3.2.1.23), no gene assigned.
- H2O + GA2 -> N-Acetyl-D-chondrosamine + LacCer in the cytosol. beta-D-Galactosyl-1,4-beta-D-glucosylceramide (EC 3.2.1.52), no gene assigned.
- trans-3-Chloro-2-propene-1-ol -> 2 H+ + 3-Chloroallyl aldehyde in the cytosol. rxn03548 (EC 1.1.1.1), no gene assigned.
- H2O + 3-Chloroallyl aldehyde -> 3 H+ + cis-3-Chloroacrylic acid in the cytosol. ADPglucose:sn-glycerol-3-phosphate 2-beta-D-glucosyltransferase (EC 1.2.1.3), no gene assigned.
- cis-3-Chloro-2-propene-1-ol -> 2 H+ + 3-Chloroallyl aldehyde in the cytosol. rxn03549 (EC 1.1.1.1), no gene assigned.
- Isopentenyldiphosphate + all trans Decaprenyl diphosphate -> PPi + Bactoprenyl diphosphate in the cytosol. di-trans,poly-cis-decaprenyl-diphosphate:isopentenyl-diphosphate (EC 2.5.1.31), no gene assigned.
- Undecaprenyl-diphospho-N-acetylmuramoyl--N-acetylglucosamine-L-ala-D-glu-meso-2-6-diaminopimeloyl-D-ala-D-ala + two linked disacharide pentapeptide murein units (uncrosslinked, middle of chain) <-> Bactoprenyl diphosphate + three linked disacharide pentapeptide murein units (uncrosslinked, middle of chain) in the cytosol. murein polymerizing transglycosylase 2 (three linked units), no gene assigned.
- three linked disacharide pentapeptide murein units (uncrosslinked, middle of chain) <-> 2 D-Alanine + three disacharide linked murein units (pentapeptide crosslinked tetrapeptide (A2pm->D-ala) tetrapeptide corsslinked tetrapeptide (A2pm->D-ala)) (middle of chain) in the cytosol. murein crosslinking transpeptidase 1A:(A2pm->D-ala) (periplasm), no gene assigned.
- H2O + two disacharide linked murein units, pentapeptide crosslinked tetrapeptide (A2pm->D-ala) (middle of chain) <-> D-Alanine + two disacharide linked murein units, tetrapeptide corsslinked tetrapeptide (A2pm->D-ala) (middle of chain) in the cytosol. murein D,D-carboxypeptidase (murein5px4p) (periplasm) (EC 3.4.16.4), no gene assigned.
- H2O + three disacharide linked murein units (pentapeptide crosslinked tetrapeptide (A2pm->D-ala) tetrapeptide corsslinked tetrapeptide (A2pm->D-ala)) (middle of chain) <-> D-Alanine + three disacharide linked murein units (tetrapeptide crosslinked tetrapeptide (A2pm->D-ala) & tetrapeptide corsslinked tetrapeptide (A2pm->D-ala)) (middle of chain) in the cytosol. murein D,D-carboxypeptidase (murein5px4px4p) (periplasm) (EC 3.4.16.4), no gene assigned.
- H2O + two linked disacharide pentapeptide murein units (uncrosslinked, middle of chain) <-> D-Alanine + two linked disacharide pentapeptide and tetrapeptide murein units (uncrosslinked, middle of chain) in the cytosol. murein D,D-carboxypeptidase (murein5p5p) (periplasm) (EC 3.4.16.4), no gene assigned.
- H2O + two linked disacharide pentapeptide and tetrapeptide murein units (uncrosslinked, middle of chain) <-> D-Alanine + two linked disacharide tetrapeptide murein units (uncrosslinked, middle of chain) in the cytosol. murein D,D-carboxypeptidase (murein5p4p) (periplasm) (EC 3.4.16.4), no gene assigned.
- H2O + two linked disacharide pentapeptide and tripeptide murein units (uncrosslinked, middle of chain) <-> D-Alanine + two linked disacharide tetrapeptide and tripeptide murein units (uncrosslinked, middle of chain) in the cytosol. murein D,D-carboxypeptidase (murein5p3p) (periplasm) (EC 3.4.16.4), no gene assigned.
- H2O + two disacharide linked murein units, tripeptide crosslinked tetrapeptide (A2pm->D-ala) (middle of chain) <-> two linked disacharide tetrapeptide and tripeptide murein units (uncrosslinked, middle of chain) in the cytosol. murein D,D-endopeptidase (murein3px4p) (periplasm), no gene assigned.
- H2O + two disacharide linked murein units, pentapeptide crosslinked tetrapeptide (A2pm->D-ala) (middle of chain) <-> two linked disacharide pentapeptide and tetrapeptide murein units (uncrosslinked, middle of chain) in the cytosol. murein D,D-endopeptidase (murein5px4p) (periplasm), no gene assigned.
- H2O + 5'-Ribonucleotide -> Phosphate + H+ + Ribonucleoside in the cytosol. 5'-ribonucleotide phosphohydrolase (EC 3.1.3.5), no gene assigned.
- H2O + O2 + Prenyl-L-cysteine -> H2O2 + L-Cysteine + Prenal in the cytosol. S-prenyl-L-cysteine:oxygen oxidoreductase (EC 1.8.3.5), no gene assigned.
- ATP + CoA + H+ + fa1 -> PPi + AMP + fa1coa in the cytosol. FACOAL140(ISO) (EC 6.2.1.3), no gene assigned.
- Glycerol-3-phosphate + 0.1 Palmitoyl-CoA + 0.03 strcoa + 0.03 Myristoyl-CoA + 0.07 fa11coa + 0.17 fa12coa + 0.01 fa1coa + 0.2 fa3coa + 0.34 fa4coa + 0.05 fa6coa <-> CoA + 0.01 1ag3p_BS in the cytosol. G3POA_BS (EC 2.3.1.15), no gene assigned.
- Glycerol-3-phosphate + 0.1 Palmitoyl-CoA + 0.03 strcoa + 0.03 Myristoyl-CoA + 0.07 Iso-C17:0 CoA + 0.17 Anteiso-C17:0 CoA + 0.01 Iso-C14:0 CoA + 0.2 Iso-C15:0 CoA + 0.34 Anteiso-C15:0 CoA + 0.05 Iso-C16:0 CoA <-> CoA + 0.01 1ag3p_BS in the cytosol. glycerol-3-phosphate O-acyltransferase (EC 2.3.1.15), no gene assigned.
- Glycerol-3-phosphate + fa1coa -> CoA + 1-isotetradecanoyl-sn-glycerol 3-phosphate in the cytosol. isotetradecanoyl-glycerol-3-phosphate O-acyltransferase (EC 2.3.1.15), no gene assigned.
- fa1coa + 1-isotetradecanoyl-sn-glycerol 3-phosphate -> CoA + 1,2-diisotetradecanoyl-sn-glycerol 3-phosphate in the cytosol. isotetradecanoyl-1-acylglycerol-3-phosphate O-acyltransferase (EC 2.3.1.51), no gene assigned.
- ATP + CoA + H+ + fa4 -> PPi + AMP + fa4coa in the cytosol. FACOAL150(anteiso) (EC 6.2.1.3), no gene assigned.
- Glycerol-3-phosphate + fa4coa -> CoA + 1-anteisopentadecanoyl-sn-glycerol 3-phosphate in the cytosol. anteisopentadecanoyl-glycerol-3-phosphate O-acyltransferase (EC 2.3.1.15), no gene assigned.
- fa4coa + 1-anteisopentadecanoyl-sn-glycerol 3-phosphate -> CoA + 1,2-dianteisopentadecanoyl-sn-glycerol 3-phosphate in the cytosol. anteisopentadecanoyl-1-acylglycerol-3-phosphate O-acyltransferase (EC 2.3.1.51), no gene assigned.
- ATP + CoA + H+ + fa3 -> PPi + AMP + fa3coa in the cytosol. FACOAL150(ISO) (EC 6.2.1.3), no gene assigned.
- Glycerol-3-phosphate + fa3coa -> CoA + 1-isopentadecanoyl-sn-glycerol 3-phosphate in the cytosol. isopentadecanoyl-glycerol-3-phosphate O-acyltransferase (EC 2.3.1.15), no gene assigned.
- fa3coa + 1-isopentadecanoyl-sn-glycerol 3-phosphate -> CoA + 1,2-diisopentadecanoyl-sn-glycerol 3-phosphate in the cytosol. isopentadecanoyl-1-acylglycerol-3-phosphate O-acyltransferase (EC 2.3.1.51), no gene assigned.
- ATP + CoA + H+ + fa6 -> PPi + AMP + fa6coa in the cytosol. FACOAL160(ISO) (EC 6.2.1.3), no gene assigned.
- Glycerol-3-phosphate + fa6coa -> CoA + 1-isohexadecanoyl-sn-glycerol 3-phosphate in the cytosol. isohexadecanoyl-glycerol-3-phosphate O-acyltransferase (EC 2.3.1.15), no gene assigned.
- fa6coa + 1-isohexadecanoyl-sn-glycerol 3-phosphate -> CoA + 1,2-diisohexadecanoyl-sn-glycerol 3-phosphate in the cytosol. isohexadecanoyl-1-acylglycerol-3-phosphate O-acyltransferase (EC 2.3.1.51), no gene assigned.
- ATP + CoA + H+ + fa12 -> PPi + AMP + fa12coa in the cytosol. FACOAL170(anteiso) (EC 6.2.1.3), no gene assigned.
- Glycerol-3-phosphate + fa12coa -> CoA + 1-anteisoheptadecanoyl-sn-glycerol 3-phosphate in the cytosol. anteisoheptadecanoyl-glycerol-3-phosphate O-acyltransferase (EC 2.3.1.15), no gene assigned.
- fa12coa + 1-anteisoheptadecanoyl-sn-glycerol 3-phosphate -> CoA + 1,2-dianteisoheptadecanoyl-sn-glycerol 3-phosphate in the cytosol. anteisoheptadecanoyl-1-acylglycerol-3-phosphate O-acyltransferase (EC 2.3.1.51), no gene assigned.
- ATP + CoA + H+ + fa11 -> PPi + AMP + fa11coa in the cytosol. FACOAL170(ISO) (EC 6.2.1.3), no gene assigned.
- Glycerol-3-phosphate + fa11coa -> CoA + 1-isoheptadecanoyl-sn-glycerol 3-phosphate in the cytosol. isoheptadecanoyl-glycerol-3-phosphate O-acyltransferase (EC 2.3.1.15), no gene assigned.
- fa11coa + 1-isoheptadecanoyl-sn-glycerol 3-phosphate -> CoA + 1,2-diisoheptadecanoyl-sn-glycerol 3-phosphate in the cytosol. isoheptadecanoyl-1-acylglycerol-3-phosphate O-acyltransferase (EC 2.3.1.51), no gene assigned.
- CoA + Myristoyl-ACP <-> Myristoyl-CoA + ACP in the cytosol. tetradecanoyl-ACP:[acyl-carrier-protein] transferase (EC 2.3.1.1), no gene assigned.
- Glycerol-3-phosphate + Myristoyl-CoA -> CoA + 1-tetradecanoyl-sn-glycerol 3-phosphate in the cytosol. myristoyl-glycerol-3-phosphate O-acyltransferase (EC 2.3.1.15), no gene assigned.
- Myristoyl-ACP + 1-tetradecanoyl-sn-glycerol 3-phosphate -> ACP + 1,2-ditetradecanoyl-sn-glycerol 3-phosphate in the cytosol. 1-tetradecanoyl-sn-glycerol 3-phosphate O-acyltransferase (n-C14:0) (EC 2.3.1.51), no gene assigned.
- Tetradecenoyl-ACP + 1-tetradec-7-enoyl-sn-glycerol 3-phosphate <-> ACP + 1,2-ditetradec-7-enoyl-sn-glycerol 3-phosphate in the cytosol. 1-tetradec-7-enoyl-sn-glycerol 3-phosphate O-acyltransferase (n-C14:1) (EC 2.3.1.51), no gene assigned.
- Octadecenoyl-ACP + 1-octadec-11-enoyl-sn-glycerol 3-phosphate <-> ACP + 1,2-dioctadec-11-enoyl-sn-glycerol 3-phosphate in the cytosol. 1-octadec-7-enoyl-sn-glycerol 3-phosphate O-acyltransferase (n-C18:1) (EC 2.3.1.51), no gene assigned.
- Glycerol-3-phosphate + Tetradecenoyl-ACP <-> ACP + 1-tetradec-7-enoyl-sn-glycerol 3-phosphate in the cytosol. glycerol-3-phosphate acyltransferase (C14:1) (EC 2.3.1.15), no gene assigned.
- Glycerol-3-phosphate + Octadecenoyl-ACP <-> ACP + 1-octadec-11-enoyl-sn-glycerol 3-phosphate in the cytosol. glycerol-3-phosphate acyltransferase (C18:1) (EC 2.3.1.15), no gene assigned.
- H2O + 1-octadec-11-enoyl-sn-glycerol 3-phosphate -> H+ + Glycerol-3-phosphate + octadecenoate in the cytosol. Lysophospholipase L1 (2-acylglycerophosphotidate, n-C18:1) (periplasm) (EC 3.1.1.5), no gene assigned.
- Glycerol-3-phosphate + Dodecanoyl-ACP -> ACP + 1-dodecanoyl-sn-glycerol 3-phosphate in the cytosol. glycerol-3-phosphate acyltransferase (C12:0) (EC 2.3.1.15), no gene assigned.